Organism: Sphingobium subterraneum. Proteins placed by automatic annotation (unreviewed entries).

Other members. Genes: FHS92_001152 (A0A841J4D8)

Pathway: L-phenylalanine degradation (amino-acid degradation) in Sphingobium subterraneum.
